EMBL GEMs Prochlorococcus marinus str AS9601, a genome-scale metabolic model of Prochlorococcus marinus str AS9601: subsystems with one or two reactions
The model file names no subsystems; reactions are grouped by the subsystem or pathway that their identifiers have in BiGG, VMH, KEGG or MetaCyc, so a group may be only a fragment of its pathway.

- 2-Oxoglutarate + H+ + Isochorismate => 2-Succinyl-6-hydroxy-2,4-cyclohexadiene-1-carboxylate + CO2 + Pyruvate in the cytosol. 2 succinyl 6 hydroxy 2 4 cyclohexadiene 1 carboxylate synthase (EC 2.2.1.9, 2.5.1.64, 4.1.1.71), encoded by WP_011818111.1.
Subsystem: Ubiquinone and other terpenoid-quinone biosynthesis

- DAMP + DATP <=> 2 DADP in the cytosol. Adenylate kinase (d form), no gene assigned.
- ATP + H+ + Sulfate => Adenosine 5'-phosphosulfate + Diphosphate in the cytosol. Sulfate adenylyltransferase (EC 2.7.7.4), encoded by WP_011817720.1.
Subsystem: Nucleotides

- 5-amino-1-(5-phospho-D-ribosyl)imidazole + 2 H+ => 4-Amino-5-hydroxymethyl-2-methylpyrimidine + Glycolaldehyde + Phosphate in the cytosol. 4 amino 5 hydroxymethyl 2 methylpyrimidine synthetase, encoded by WP_011819223.1.
Subsystem: Thiamine metabolism

- 5-amino-1-(5-phospho-D-ribosyl)imidazole + CO2 <=> 5-amino-1-(5-phospho-D-ribosyl)imidazole-4-carboxylate + H+ in the cytosol. Phosphoribosylaminoimidazole carboxylase (EC 4.1.1.21), encoded by WP_011817660.1 and WP_011818186.1.
Subsystem: IMP Biosynthesis

- Formaldehyde + H2O + NAD+ => Formate + 2 H+ + NADH in the cytosol. Aldehyde dehydrogenase  formaldehyde  NAD (EC 1.2.1.46), encoded by WP_011818872.1.
Subsystem: Redox Metabolism

- Allantoin [extracellular space] + H+ [extracellular space] <=> Allantoin [cytosol] + H+ [cytosol]. Allantoin transport in via proton symport, no gene assigned.
- ATP + IDP => ADP + ITP in the cytosol. Nucleoside diphosphate kinase  ATPIDP (EC 2.7.4.6), encoded by WP_011817525.1.
Subsystem: Purine metabolism

- CoA + 4 H+ + O-Succinylbenzoyl-CoA <=> Succinyl-CoA + Benzoyl-CoA in the cytosol. Benzoylsuccinyl-CoA thiolase, no gene assigned.
- 4 H+ + Succinyl-CoA + Benzoate <=> Succinate + Benzoyl-CoA in the cytosol. Succinyl:benzoate CoA transferase, no gene assigned.
Subsystem: Aromatic Compound degradation

- ATP + Ammonium + UTP => ADP + CTP + 2 H+ + Phosphate in the cytosol. CTP synthase  NH3 (EC 6.3.4.2), encoded by WP_011819300.1.
- H+ + H2O + 5-Methylcytosine <=> Ammonium + Thymine in the cytosol. 5-Methylcytosine aminohydrolase (EC 3.5.4.1), encoded by WP_041484530.1.
Subsystem: Nucleotide Metabolism

- Dihydroneopterin => Glycolaldehyde + 2 Amino 4 hydroxy 6 hydroxymethyl 7 8 dihydropteridine in the cytosol. Dihydroneopterin aldolase, encoded by WP_011818095.1.
- Chorismate + Ammonium => 4-amino-4-deoxychorismate + H2O in the cytosol. PABB (EC 2.6.1.85), encoded by WP_011819303.1.
Subsystem: Folate biosynthesis

- (S)-Dihydroorotate + Menaquinone 6 <=> Orotate + Menaquinol 6 in the cytosol. DHORD3 (EC 1.3.3.1), encoded by WP_011817692.1.
Subsystem: UTP/CTP de novo Synthesis

- Farnesyl diphosphate + 7 Isopentenyl diphosphate => 7 Diphosphate + All trans Decaprenyl diphosphate in the cytosol. Decaprenyl synthase (EC 2.5.1.91), encoded by WP_011818629.1.
- Isopentenyl diphosphate + All trans Decaprenyl diphosphate => Diphosphate + Undecaprenyl diphosphate in the cytosol. Undecaprenyl-diphosphate synthase, encoded by WP_011818629.1.
Subsystem: Polyprenyl Metabolism

- ATP + CoA + Hexadecanoate (n-C16:0) => AMP + Palmitoyl-CoA (n-C16:0CoA) + Diphosphate in the cytosol. Fatty acid  CoA ligase  hexadecanoate (EC 6.2.1.3), encoded by WP_011817913.1.
Subsystem: Fatty acid activation

- ATP + 9 CoA + 7 FAD + 8 H2O + 8 NAD+ + Octadecenoate (n-C18:1) => 9 Acetyl-CoA + AMP + 7 FADH2 + 8 H+ + 8 NADH + Diphosphate in the cytosol. FAO10, no gene assigned.
- ATP + 9 CoA + 8 FAD + 8 H2O + 8 NAD+ + Octadecanoate (n-C18:0) => 9 Acetyl-CoA + AMP + 8 FADH2 + 8 H+ + 8 NADH + Diphosphate in the cytosol. Fatty acid oxidation (octadecanoate), no gene assigned.
Subsystem: Fatty Acid Metabolism

- D-Fructose 1-phosphate <=> Dihydroxyacetone phosphate + D-Glyceraldehyde in the cytosol. D Fructose 1 phosphate D glyceraldehyde 3 phosphate lyase (EC 4.1.2.13), encoded by WP_011818286.1.
- GTP + H+ + D-Mannose 1-phosphate => GDP-D-mannose + Diphosphate in the cytosol. Mannose 1 phosphate guanylyltransferase (EC 2.7.7.13), encoded by WP_011817644.1 or WP_011818860.1.
Subsystem: Fructose and mannose metabolism

- 2 Fe3+ [extracellular space] + Ubiquinol [cytosol] => 2 Fe2+ [extracellular space] + 2 H+ [extracellular space] + Ubiquinone [cytosol]. Quinon:iron(III) oxidoreductase, no gene assigned.
- 3 H+ [cytosol] + NADH [cytosol] + Ubiquinone [cytosol] => NAD+ [cytosol] + 2 H+ [extracellular space] + Ubiquinol [cytosol]. NADH dehydrogenase, encoded by WP_011818743.1.
Subsystem: Energy Metabolism

- Fumarate + Menaquinol 6 => Succinate + Menaquinone 6 in the cytosol. FRD5 (EC 1.3.99.1), no gene assigned.
- NAD+ + Dihydrolipoamide => H+ + NADH + Lipoamide in the cytosol. Pyruvate dehydrogenase (dihydrolipoamide dehydrogenase) reversible (EC 1.8.1.4), encoded by WP_011818916.1.
Subsystem: TCA cycle

- Glycine + H+ + Lipoylprotein => CO2 + S Aminomethyldihydrolipoylprotein in the cytosol. Glycine-cleavage complex (EC 1.4.4.2), encoded by WP_011819278.1.
Subsystem: Glycine, serine and threonine metabolism

- 5,6,7,8-Tetrahydrofolate + S Aminomethyldihydrolipoylprotein => 5,10-Methylenetetrahydrofolate + Ammonium + Dihydrolipolprotein in the cytosol. Glycine cleavage complex (EC 2.1.2.10), no gene assigned.
Subsystem: One carbon pool by folate

- H2O + Tryptophanyl-beta-D-glucuronide => D-Glucuronate + H+ + L-Tryptophan in the cytosol. Beta-glucuronidase (tryptophanyl), no gene assigned.
- L-Tryptophan + UDP-D-glucuronate <=> UDP + Tryptophanyl-beta-D-glucuronide in the cytosol. Glucuronosyltransferase (tryptophanyl), no gene assigned.
Subsystem: Galactose metabolism

- ATP + L-Glutamate + Ammonium => ADP + L-Glutamine + H+ + Phosphate in the cytosol. Glutamine synthetase (EC 6.3.1.2), encoded by WP_011818380.1.
Subsystem: Glutamate metabolism

- 2 Glyoxylate + H+ => 2-Hydroxy-3-oxopropanoate + CO2 in the cytosol. Glyoxalate carboligase (EC 4.1.1.47), no gene assigned.
- ATP + (R)-Glycerate => 3-Phospho-D-glycerate + ADP + H+ in the cytosol. Glycerate kinase (EC 2.7.1.31), encoded by WP_011818340.1.
Subsystem: Glyoxylate Metabolism

- D-Glyceraldehyde + H2O + NAD+ => (R)-Glycerate + 2 H+ + NADH in the cytosol. D-Glyceraldehyde dehydrogenase (EC 1.2.1.3), encoded by WP_011817819.1.
Subsystem: Glycerolipid metabolism

- L-2-Amino-3-oxobutanoate + CoA => Acetyl-CoA + Glycine in the cytosol. Glycine C acetyltransferase  irreversible (EC 2.3.1.37), encoded by WP_011819081.1.
- L-Homoserine + NAD+ <=> L-Aspartate 4-semialdehyde + H+ + NADH in the cytosol. HSDx (EC 1.1.1.3), encoded by WP_011818589.1.
Subsystem: Glycine, serine, alanine, and threonine metabolism

- 2 Reduced glutathione + Hydrogen peroxide => Oxidized glutathione + 2 H2O in the cytosol. Glutathione peridoxase (EC 1.11.1.9), encoded by WP_011818530.1.
Subsystem: Glutathione metabolism

- CO2 + H2O <=> H+ + Bicarbonate in the cytosol. HCO3 equilibration reaction (EC 4.2.1.1), spontaneous (no gene).
Subsystem: Butanoate metabolism

- Myo-Inositol + NAD+ => H+ + NADH + 2-Inosose in the cytosol. Inositol 2-dehydrogenase (EC 1.1.1.18), encoded by WP_011817764.1 or WP_011818831.1.
- CO2 + H2O + D-Ribulose 1,5-bisphosphate => 2 3-Phospho-D-glycerate + 2 H+ in the cytosol. Ribulose-bisphosphate carboxylase (EC 4.1.1.39), encoded by WP_002805854.1 and WP_011376108.1.
Subsystem: Central Metabolism

- H2O + Maltose => 2 D-Glucose in the cytosol. Alpha glucosidase (EC 3.2.1.20), encoded by WP_011818618.1.
Subsystem: Starch and sucrose metabolism

- D-Glucose 6-phosphate => 1D-myo-Inositol 1-phosphate in the cytosol. Myo Inositol 1 phosphate synthase (EC 5.5.1.4), no gene assigned.
Subsystem: Inositol phosphate metabolism

- Maltoheptaose => Maltooligosyltrehalose in the cytosol. MOTS, no gene assigned.
- H2O + Maltooligosyltrehalose => Maltopentaose + Trehalose in the cytosol. MOTH, no gene assigned.
Subsystem: Sugar Metabolism

- ATP + Deamino-NAD+ + L-Glutamine + H2O => AMP + L-Glutamate + H+ + NAD+ + Diphosphate in the cytosol. Nicotinate-mononucleotide adenylyltransferase (EC 6.3.5.1), encoded by WP_011818909.1 or WP_011819061.1.
Subsystem: NAD Metabolism

- ATP + H2O => ADP + H+ + Phosphate in the cytosol. Nucleoside-triphosphatase (ATP) (EC 3.6.4.9), encoded by WP_011817496.1 or WP_011818250.1 or WP_011819314.1.
- ATP + H2O => ADP + H+ + Phosphate in the cytosol. ATP maintenance requirement (EC 3.6.1.15, 3.6.1.3, 3.6.1.5), spontaneous (no gene).
Subsystem: Biomass and maintenance functions

- N2-Acetyl-L-ornithine + L-Glutamate <=> N-Acetyl-L-glutamate + Ornithine in the cytosol. Ornithine transacetylase (EC 2.3.1.35), encoded by WP_011817529.1 or WP_011819225.1.
Subsystem: Amino Acid Metabolism

- H+ + Pyruvate + Lipoamide => CO2 + S-Acetyldihydrolipoamide in the cytosol. Pyruvate dehydrogenase (lipoamide) (EC 1.2.4.1), encoded by WP_011818370.1.
- CoA + S-Acetyldihydrolipoamide <=> Acetyl-CoA + Dihydrolipoamide in the cytosol. Pyruvate dehydrogenase (dihydrolipoamide) reversible (EC 2.3.1.12), encoded by WP_011817915.1.
Subsystem: Gluconeogenesis

- ATP + Diphosphate => ADP + Inorganic triphosphate in the cytosol. Polyphosphate kinase, encoded by WP_011819307.1.
Subsystem: Respiration

- ATP + 2-(Formamido)-N1-(5-phospho-D-ribosyl)acetamidine => ADP + 5-amino-1-(5-phospho-D-ribosyl)imidazole + H+ + Phosphate in the cytosol. Phosphoribosylaminoimidazole synthetase (EC 6.3.3.1), encoded by WP_011819203.1.
Subsystem: Nucleotides and nucleic acids

- ATP + D-Ribulose 5-phosphate => ADP + H+ + D-Ribulose 1,5-bisphosphate in the cytosol. Phosphoribulokinase (EC 2.7.1.19), no gene assigned.
Subsystem: Calvin cycle/Pentose phosphate pathway

- O2 + Pyridoxine => Hydrogen peroxide + Pyridoxal in the cytosol. Pyridoxine oxidase (EC 1.4.3.5), encoded by WP_011818908.1 or WP_011818973.1.
Subsystem: Vitamin B6 metabolism

- O2 + D-Ribulose 1,5-bisphosphate => 2-Phosphoglycolate + 3-Phospho-D-glycerate + 2 H+ in the cytosol. Ribulose-bisphosphate carboxylase (EC 4.1.1.39), encoded by WP_002805854.1 and WP_011376108.1.
Subsystem: Carbon fixation

- H+ [extracellular space] + Ribitol [extracellular space] => H+ [cytosol] + Ribitol [cytosol]. Ribitol transport in via proton symporter, no gene assigned.
- NAD+ + Ribitol <=> H+ + NADH + D-Ribulose in the cytosol. Ribitol dehydrogenase (EC 1.1.1.56), no gene assigned.
Subsystem: Pentose and glucuronate interconversions

- D-Fructose 6-phosphate + UDPglucose => H+ + Sucrose 6-phosphate + UDP in the cytosol. Sucrose phosphate synthase (EC 2.4.1.14), encoded by WP_011819320.1.
Subsystem: Glycogen and sucrose metabolism

- Pyruvate + L-Serine <=> L-Alanine + Hydroxypyruvate in the cytosol. Serine-pyruvate aminotransferase (EC 2.6.1.51), no gene assigned.
Subsystem: Alanine, aspartate and glutamate metabolism

- Glyoxylate + L-Serine <=> Glycine + Hydroxypyruvate in the cytosol. Serine-glyoxilate aminotransferase (EC 2.6.1.45), encoded by WP_041484494.1.
Subsystem: Glyoxylate and dicarboxylate metabolism

- H+ + NADPH + Succinyl-CoA <=> CoA + NADP+ + Succinic semialdehyde in the cytosol. Succinyl-coA reductase (NADPH) (EC 1.2.1.76), no gene assigned.
Subsystem: Oxidoreduction of electron transfer metabolites

- Succinate [cytosol] + Fumarate [extracellular space] <=> Fumarate [cytosol] + Succinate [extracellular space]. Succinate:fumarate antiporter, no gene assigned.
Subsystem: FUM transport

- 3 Menaquinol 8 [cytosol] + 2 H+ [periplasm] + Sulfite [periplasm] => 3 Menaquinone 8 [cytosol] + 3 H2O [periplasm] + Hydrogen sulfide [periplasm]. Sulfite reductase (menaquinol) periplasmic, no gene assigned.
Subsystem: Sulfur metabolism

- 8 H+ + Sulfite + 6 Reduced ferredoxin => 3 H2O + Hydrogen sulfide + 6 Oxidized ferredoxin in the cytosol. Ferredoxin-sulfite reductase (EC 1.8.7.1), encoded by WP_011818263.1.
Subsystem: Sulfur Cysteine and methionine metabolism

- Hydrogen peroxide + Reduced thioredoxin => 2 H2O + Oxidized thioredoxin in the cytosol. Hydrogen peroxide reductase (thioredoxin) (EC 1.11.1.16), encoded by WP_011818530.1.
Subsystem: Cofactor and Prosthetic Group Metabolism

- 2 H+ + H2O + Urea => CO2 + 2 Ammonium in the cytosol. Urease (EC 3.5.1.5), encoded by WP_011818330.1 and WP_011818331.1 and WP_011818332.1 and WP_011818333.1 and WP_011818334.1 and WP_011818335.1 and WP_011818336.1.
Subsystem: UREA CYCLE